A KEGG organism pathway
Organism: Citrobacter farmeri (Prokaryotes > Bacteria > Enterobacteria > Citrobacter)
Projected from a reference pathway through KEGG orthologs, so not all of it need apply to this organism.

[Reaction sequence 1]
1. L-Aspartate => 4-Phospho-L-aspartate. ATP + L-Aspartate <=> ADP + 4-Phospho-L-aspartate (R00480, EC 2.7.2.4). Catalysed by aspartate kinase: CI104_23470; bifunctional aspartokinase / homoserine dehydrogenase 1: CI104_04465; bifunctional aspartokinase / homoserine dehydrogenase 2: metL (CI104_24055).
2. 4-Phospho-L-aspartate => L-Aspartate 4-semialdehyde. L-Aspartate 4-semialdehyde + Orthophosphate + NADP+ <=> 4-Phospho-L-aspartate + NADPH + H+ (R02291, EC 1.2.1.11). Catalysed by aspartate-semialdehyde dehydrogenase: asd (CI104_01540).
3. L-Aspartate 4-semialdehyde <=> L-Homoserine. L-Homoserine + NAD+ <=> L-Aspartate 4-semialdehyde + NADH + H+ (R01773, EC 1.1.1.3). Catalysed by bifunctional aspartokinase / homoserine dehydrogenase 1: CI104_04465; bifunctional aspartokinase / homoserine dehydrogenase 2: metL. Alternatively: L-Homoserine + NADP+ <=> L-Aspartate 4-semialdehyde + NADPH + H+ (R01775, EC 1.1.1.3). Catalysed by bifunctional aspartokinase / homoserine dehydrogenase 1: CI104_04465; bifunctional aspartokinase / homoserine dehydrogenase 2: metL.
4. L-Homoserine => O-Phospho-L-homoserine. ATP + L-Homoserine <=> ADP + O-Phospho-L-homoserine (R01771, EC 2.7.1.39). Catalysed by homoserine kinase: CI104_04470.
5. O-Phospho-L-homoserine => L-Threonine. O-Phospho-L-homoserine + H2O <=> L-Threonine + Orthophosphate (R01466, EC 4.2.3.1). Catalysed by threonine synthase: CI104_04475.

[Reaction sequence 2]
1. 3-Phospho-D-glycerate <=> 3-Phosphonooxypyruvate. 3-Phospho-D-glycerate + NAD+ <=> 3-Phosphonooxypyruvate + NADH + H+ (R01513, EC 1.1.1.95). Catalysed by D-3-phosphoglycerate dehydrogenase / 2-oxoglutarate reductase: CI104_21120.
2. 3-Phosphonooxypyruvate <=> O-Phospho-L-serine. O-Phospho-L-serine + 2-Oxoglutarate <=> 3-Phosphonooxypyruvate + L-Glutamate (R04173, EC 2.6.1.52). Catalysed by phosphoserine aminotransferase: CI104_09025.
3. O-Phospho-L-serine => L-Serine. O-Phospho-L-serine + H2O <=> L-Serine + Orthophosphate (R00582, EC 3.1.3.3). Catalysed by phosphoserine phosphatase: serB (CI104_21150).

[Reaction sequence 3]
1. Choline => Betaine aldehyde. Choline + Acceptor <=> Betaine aldehyde + Reduced acceptor (R01025, EC 1.1.99.1). Catalysed by choline dehydrogenase: betA (CI104_07185).
2. Betaine aldehyde => Betaine. Betaine aldehyde + NAD+ + H2O <=> Betaine + NADH + 2 H+ (R02565, EC 1.2.1.8). Catalysed by betaine-aldehyde dehydrogenase: CI104_07190. Alternatively: Betaine aldehyde + NADP+ + H2O <=> Betaine + NADPH + 2 H+ (R02566, EC 1.2.1.8). Catalysed by betaine-aldehyde dehydrogenase: CI104_07190.

[Reaction sequence 4]
1. Glycine + Lipoylprotein <=> [Protein]-S8-aminomethyldihydrolipoyllysine + CO2 (R03425, EC 1.4.4.2). Catalysed by glycine cleavage system P protein (glycine dehydrogenase): CI104_21065.
2. [Protein]-S8-aminomethyldihydrolipoyllysine + Tetrahydrofolate <=> Dihydrolipoylprotein + 5,10-Methylenetetrahydrofolate + Ammonia (R04125, EC 2.1.2.10). Catalysed by glycine cleavage system T protein (aminomethyltransferase): gcvT (CI104_21075).
3. Dihydrolipoylprotein => Lipoylprotein. Dihydrolipoylprotein + NAD+ <=> Lipoylprotein + NADH + H+ (R03815, EC 1.8.1.4). Catalysed by dihydrolipoyl dehydrogenase: lpdA (CI104_05020).
4. From the substrate of step 2: Glycine + Tetrahydrofolate => Ammonia + 5,10-Methylenetetrahydrofolate. Glycine + Tetrahydrofolate + NAD+ <=> 5,10-Methylenetetrahydrofolate + Ammonia + CO2 + NADH + H+ (R01221, EC 1.4.1.27). Catalysed by glycine cleavage system P protein (glycine dehydrogenase): CI104_21065; dihydrolipoyl dehydrogenase: lpdA; glycine cleavage system T protein (aminomethyltransferase): gcvT; glycine cleavage system H protein: gcvH (CI104_21070).

[Further reactions]
  Glycine <=> L-Serine. 5,10-Methylenetetrahydrofolate + Glycine + H2O <=> Tetrahydrofolate + L-Serine (R00945, EC 2.1.2.1). Catalysed by glycine hydroxymethyltransferase: CI104_18715.
  L-Serine => Pyruvate. L-Serine <=> Pyruvate + Ammonia (R00220, EC 4.3.1.17, 4.3.1.19). Catalysed by L-serine dehydratase: CI104_03170, CI104_15105, CI104_20125; threonine dehydratase: CI104_03150, ilvA (CI104_24995).
  L-Threonine <=> Glycine. L-Threonine <=> Glycine + Acetaldehyde (R00751, EC 4.1.2.48). Catalysed by threonine aldolase: CI104_08790.
  Glycine <=> L-2-Amino-3-oxobutanoic acid. Acetyl-CoA + Glycine <=> CoA + L-2-Amino-3-oxobutanoic acid (R00371, EC 2.3.1.29). Catalysed by glycine C-acetyltransferase: kbl (CI104_00615).
  Glycine <=> L-Allothreonine. L-Allothreonine <=> Glycine + Acetaldehyde (R06171, EC 4.1.2.48). Catalysed by threonine aldolase: CI104_08790.
  L-Allothreonine => L-2-Amino-3-oxobutanoic acid. L-Allothreonine + NADP+ <=> L-2-Amino-3-oxobutanoic acid + NADPH + H+ (R10851, EC 1.1.1.381). Catalysed by 3-hydroxy acid dehydrogenase / malonic semialdehyde reductase: CI104_12790.
  L-Threonine => 2-Oxobutanoate. L-Threonine <=> 2-Oxobutanoate + Ammonia (R00996, EC 4.3.1.19). Catalysed by threonine dehydratase: CI104_03150, ilvA.
  L-Threonine => L-2-Amino-3-oxobutanoic acid. L-Threonine + NAD+ <=> L-2-Amino-3-oxobutanoic acid + NADH + H+ (R01465, EC 1.1.1.103). Catalysed by threonine 3-dehydrogenase: CI104_00620.
  L-Serine <=> D-Serine (R00589, EC 5.1.1.10). Catalysed by amino-acid racemase: CI104_20435.
  D-Serine <=> Pyruvate. D-Serine <=> Pyruvate + Ammonia (R00221, EC 4.3.1.18). Catalysed by D-serine dehydratase: dsdA (CI104_00120).
  L-Serine => Phosphatidylserine. CDP-diacylglycerol + L-Serine <=> CMP + Phosphatidylserine (R01800, EC 2.7.8.8). Catalysed by CDP-diacylglycerol---serine O-phosphatidyltransferase: pssA (CI104_18905).
  L-Serine => L-Tryptophan. L-Serine + Indoleglycerol phosphate <=> L-Tryptophan + D-Glyceraldehyde 3-phosphate + H2O (R02722, EC 4.2.1.20). Catalysed by tryptophan synthase alpha chain: CI104_09840, CI104_14190, CI104_21815; tryptophan synthase beta chain: trpB (CI104_09835), trpB (CI104_14185), trpB (CI104_21810).
  D-Glycerate <=> Hydroxypyruvate. D-Glycerate + NAD+ <=> Hydroxypyruvate + NADH + H+ (R01388, EC 1.1.1.81). Catalysed by glyoxylate/hydroxypyruvate/2-ketogluconate reductase: CI104_00895; glyoxylate/hydroxypyruvate reductase: CI104_10215.
  D-Glycerate <=> Hydroxypyruvate. D-Glycerate + NADP+ <=> Hydroxypyruvate + NADPH + H+ (R01392, EC 1.1.1.79, 1.1.1.81). Catalysed by glyoxylate/hydroxypyruvate/2-ketogluconate reductase: CI104_00895; glyoxylate/hydroxypyruvate reductase: CI104_10215.
  D-Glycerate => 2-Phospho-D-glycerate. D-Glycerate + ATP <=> 2-Phospho-D-glycerate + ADP (R08572, EC 2.7.1.165). Catalysed by glycerate 2-kinase: CI104_03135, CI104_20065.
  2-Phospho-D-glycerate <=> 3-Phospho-D-glycerate (R01518, EC 5.4.2.11, 5.4.2.12). Catalysed by 2,3-bisphosphoglycerate-dependent phosphoglycerate mutase: gpmA (CI104_08160); 2,3-bisphosphoglycerate-independent phosphoglycerate mutase: CI104_00640; 2,3-bisphosphoglycerate-dependent phosphoglycerate mutase: CI104_04415.

This pathway is Glycine, serine and threonine metabolism - Citrobacter farmeri.
KEGG pathway cfar00260
Class: Metabolism > Amino acid metabolism

[Modules complete in this genome]
  Serine biosynthesis, glycerate-3P => serine (M00020)
  Threonine biosynthesis, aspartate => homoserine => threonine (M00018)
  Betaine biosynthesis, choline => betaine (M00555)
  Glycine cleavage system (M00621)
